A KEGG organism pathway
Organism: Dyadobacter sandarakinus (Prokaryotes > Bacteria > Bacteroidota > Dyadobacter)
Projected from a reference pathway through KEGG orthologs, so not all of it need apply to this organism.
Only part of this genome's gene assignments is listed here.

Reactions:
  L-Glutamate <=> Ammonia + 2-Oxoglutarate. L-Glutamate + NAD+ + H2O <=> 2-Oxoglutarate + Ammonia + NADH + H+ (R00243, EC 1.4.1.3). Catalysed by glutamate dehydrogenase (NAD(P)+): HWI92_20980.
  L-Glutamate <=> Ammonia + 2-Oxoglutarate. L-Glutamate + NADP+ + H2O <=> 2-Oxoglutarate + Ammonia + NADPH + H+ (R00248, EC 1.4.1.13, 1.4.1.3). Catalysed by glutamate dehydrogenase (NAD(P)+): HWI92_20980; glutamate synthase (NADPH) large chain: gltB (HWI92_09700); glutamate synthase (NADPH) small chain: HWI92_09695.
  L-Glutamine + 2-Oxoglutarate => L-Glutamate. 2 L-Glutamate + NADP+ <=> L-Glutamine + 2-Oxoglutarate + NADPH + H+ (R00114, EC 1.4.1.13). Catalysed by glutamate synthase (NADPH) large chain: gltB; glutamate synthase (NADPH) small chain: HWI92_09695.
  L-Glutamate => L-Glutamine. ATP + L-Glutamate + Ammonia <=> ADP + Orthophosphate + L-Glutamine (R00253, EC 6.3.1.2). Catalysed by glutamine synthetase: HWI92_03145, HWI92_03155, HWI92_22335.
  L-Glutamine => Ammonia + L-Glutamate. L-Glutamine + H2O <=> L-Glutamate + Ammonia (R00256, EC 6.3.5.5). Catalysed by carbamoyl-phosphate synthase large subunit: carB (HWI92_09255); carbamoyl-phosphate synthase small subunit: carA (HWI92_15915).
  L-Glutamine => Carbamoyl phosphate. 2 ATP + L-Glutamine + HCO3- + H2O <=> 2 ADP + Orthophosphate + L-Glutamate + Carbamoyl phosphate (R00575, EC 6.3.5.5). Catalysed by carbamoyl-phosphate synthase large subunit: carB; carbamoyl-phosphate synthase small subunit: carA.
  2-Oxoglutaramate => 2-Oxoglutarate. 2-Oxoglutaramate + H2O <=> 2-Oxoglutarate + Ammonia (R00269, EC 3.5.1.3). Catalysed by omega-amidase: HWI92_17640.
  L-Glutamine => 5-Phosphoribosylamine. 5-Phosphoribosylamine + Diphosphate + L-Glutamate <=> L-Glutamine + 5-Phospho-alpha-D-ribose 1-diphosphate + H2O (R01072, EC 2.4.2.14). Catalysed by amidophosphoribosyltransferase: HWI92_17675.
  (S)-1-Pyrroline-5-carboxylate <=> L-Glutamate. (S)-1-Pyrroline-5-carboxylate + NAD+ + 2 H2O <=> L-Glutamate + NADH + H+ (R00707, EC 1.2.1.88). Catalysed by 1-pyrroline-5-carboxylate dehydrogenase: pruA (HWI92_18940).
  (S)-1-Pyrroline-5-carboxylate <=> L-Glutamate. (S)-1-Pyrroline-5-carboxylate + NADP+ + 2 H2O <=> L-Glutamate + NADPH + H+ (R00708, EC 1.2.1.88). Catalysed by 1-pyrroline-5-carboxylate dehydrogenase: pruA.
  L-Alanine <=> Pyruvate. L-Alanine + 2-Oxoglutarate <=> Pyruvate + L-Glutamate (R00258, EC 2.6.1.2). Catalysed by alanine-synthesizing transaminase: HWI92_24010.
  Pyruvate => L-Alanine. L-Alanine + NAD+ + H2O <=> Pyruvate + Ammonia + NADH + H+ (R00396, EC 1.4.1.1). Catalysed by alanine dehydrogenase: ald (HWI92_01035), HWI92_13190.
  2-Oxosuccinamate => Oxaloacetate. 2-Oxosuccinamate + H2O <=> Oxaloacetate + Ammonia (R00348, EC 3.5.1.3). Catalysed by omega-amidase: HWI92_17640.
  L-Aspartate <=> Oxaloacetate. L-Aspartate + 2-Oxoglutarate <=> Oxaloacetate + L-Glutamate (R00355, EC 2.6.1.1). Catalysed by aspartate aminotransferase: HWI92_19440.
  L-Aspartate => Oxaloacetate. L-Aspartate + H2O + Oxygen <=> Oxaloacetate + Ammonia + Hydrogen peroxide (R00357, EC 1.4.3.16). Catalysed by L-aspartate oxidase: nadB (HWI92_22760).
  L-Asparagine => L-Aspartate. L-Asparagine + H2O <=> L-Aspartate + Ammonia (R00485, EC 3.5.1.1). Catalysed by L-asparaginase: HWI92_09675; L-asparaginase / beta-aspartyl-peptidase: HWI92_01235.
  L-Aspartate <=> L-Asparagine. ATP + L-Aspartate + L-Glutamine + H2O <=> AMP + Diphosphate + L-Asparagine + L-Glutamate (R00578, EC 6.3.5.4). Catalysed by asparagine synthase (glutamine-hydrolysing): HWI92_22515.
  L-Aspartate => N6-(1,2-Dicarboxyethyl)-AMP. GTP + IMP + L-Aspartate <=> GDP + Orthophosphate + N6-(1,2-Dicarboxyethyl)-AMP (R01135, EC 6.3.4.4). Catalysed by adenylosuccinate synthase: HWI92_05935, HWI92_22485.
  N6-(1,2-Dicarboxyethyl)-AMP => Fumarate. N6-(1,2-Dicarboxyethyl)-AMP <=> Fumarate + AMP (R01083, EC 4.3.2.2). Catalysed by adenylosuccinate lyase: purB (HWI92_19710).
  L-Aspartate => N-Carbamoyl-L-aspartate. Carbamoyl phosphate + L-Aspartate <=> Orthophosphate + N-Carbamoyl-L-aspartate (R01397, EC 2.1.3.2). Catalysed by aspartate carbamoyltransferase catalytic subunit: HWI92_24310.
  L-Aspartate => N-(L-Arginino)succinate. ATP + L-Citrulline + L-Aspartate <=> AMP + Diphosphate + N-(L-Arginino)succinate (R01954, EC 6.3.4.5). Catalysed by argininosuccinate synthase: argG (HWI92_15680).
  N-(L-Arginino)succinate => Fumarate. N-(L-Arginino)succinate <=> Fumarate + L-Arginine (R01086, EC 4.3.2.1). Catalysed by argininosuccinate lyase: argH (HWI92_17105).

Name of this pathway: Alanine, aspartate and glutamate metabolism - Dyadobacter sandarakinus
KEGG pathway dsn00250
Class: Metabolism > Amino acid metabolism
